Heme O biosynthesis in Kiloniella spongiae

Class: Porphyrin-containing compound metabolism. Proteins placed by automatic annotation (unreviewed entries).

Sub-pathway: heme O from protoheme
Step 1 of 1: heme o synthase (EC 2.5.1.141). Genes: ctaB (WH96_02015, A0A0H2MJB9)
  heme b + (2E,6E)-farnesyl diphosphate + H2O = Fe(II)-heme o + diphosphate [RHEA:28070]
